Alpha-ribazole biosynthesis in Mycobacterium ostraviense

Class: Nucleoside biosynthesis. Proteins placed by automatic annotation (unreviewed entries).

Sub-pathway: alpha-ribazole from 5,6-dimethylbenzimidazole
Step 1 of 2: nicotinate-nucleotide--dimethylbenzimidazole phosphoribosyltransferase (EC 2.4.2.21). Genes: cobT (A4G28_02585, A0A163X8W7)
  5,6-dimethylbenzimidazole + nicotinate beta-D-ribonucleotide = alpha-ribazole 5'-phosphate + nicotinate + H(+) [RHEA:11196]
